A KEGG organism pathway
Organism: Rattus norvegicus (rat) (Eukaryotes > Animals > Mammals > Rodents)
Projected from a reference pathway through KEGG orthologs, so not all of it need apply to this organism.

## Reaction sequence 1
1. Pyruvate + Thiamin diphosphate => 2-(alpha-Hydroxyethyl)thiamine diphosphate. Pyruvate + Thiamin diphosphate <=> 2-(alpha-Hydroxyethyl)thiamine diphosphate + CO2 (R00014, EC 1.2.4.1). Catalysed by pyruvate dehydrogenase E1 component subunit alpha: Pdha2 (117098), Pdha1 (29554); pyruvate dehydrogenase E1 component subunit beta: Pdhb (289950).
2. 2-(alpha-Hydroxyethyl)thiamine diphosphate + Enzyme N6-(lipoyl)lysine <=> [Dihydrolipoyllysine-residue acetyltransferase] S-acetyldihydrolipoyllysine + Thiamin diphosphate (R03270, EC 1.2.4.1). Catalysed by pyruvate dehydrogenase E1 component subunit alpha: Pdha2, Pdha1; pyruvate dehydrogenase E1 component subunit beta: Pdhb.
3. [Dihydrolipoyllysine-residue acetyltransferase] S-acetyldihydrolipoyllysine <=> Acetyl-CoA + Enzyme N6-(dihydrolipoyl)lysine. Acetyl-CoA + Enzyme N6-(dihydrolipoyl)lysine <=> CoA + [Dihydrolipoyllysine-residue acetyltransferase] S-acetyldihydrolipoyllysine (R02569, EC 2.3.1.12). Catalysed by pyruvate dehydrogenase E2 component (dihydrolipoyllysine-residue acetyltransferase): Dlat (81654).
Alternative to steps 1-3: Pyruvate => Acetyl-CoA. Pyruvate + CoA + NAD+ <=> Acetyl-CoA + CO2 + NADH + H+ (R00209, EC 1.2.1.104). Catalysed by pyruvate dehydrogenase E1 component subunit alpha: Pdha2, Pdha1; pyruvate dehydrogenase E1 component subunit beta: Pdhb; dihydrolipoyl dehydrogenase: Dld (298942); pyruvate dehydrogenase E2 component (dihydrolipoyllysine-residue acetyltransferase): Dlat.
4. Enzyme N6-(dihydrolipoyl)lysine <=> Enzyme N6-(lipoyl)lysine. Enzyme N6-(dihydrolipoyl)lysine + NAD+ <=> Enzyme N6-(lipoyl)lysine + NADH + H+ (R07618, EC 1.8.1.4). Catalysed by dihydrolipoyl dehydrogenase: Dld.

## Further reactions
(S)-Malate <=> Pyruvate + CO2. (S)-Malate + NADP+ <=> Pyruvate + CO2 + NADPH + H+ (R00216, EC 1.1.1.40). Catalysed by malate dehydrogenase (oxaloacetate-decarboxylating)(NADP+): Me1 (24552), Me3 (361602).
Oxaloacetate <=> (S)-Malate. (S)-Malate + NAD+ <=> Oxaloacetate + NADH + H+ (R00342, EC 1.1.1.37). Catalysed by malate dehydrogenase: Mdh1 (24551); malate dehydrogenase: Mdh2 (81829).
Phosphoenolpyruvate => Pyruvate. ATP + Pyruvate <=> ADP + Phosphoenolpyruvate (R00200, EC 2.7.1.40). Catalysed by pyruvate kinase: Pkml1 (100362738), Pkm (25630); pyruvate kinase isozymes R/L: Pklr (24651).
Acetyl phosphate => Acetate. Acetyl phosphate + H2O <=> Acetate + Orthophosphate (R00317, EC 3.6.1.7). Catalysed by acylphosphatase: Acyp1 (299203), Acyp2 (364224).
Acetyl-CoA => Acetate. Acetyl-CoA + H2O <=> CoA + Acetate (R00227, EC 3.1.2.1). Catalysed by acetyl-CoA hydrolase: Acot12 (170570).
Acetate <=> Acetyl adenylate. ATP + Acetate <=> Diphosphate + Acetyl adenylate (R00316, EC 6.2.1.1). Catalysed by acetyl-CoA synthetase: Acss1 (296259), Acss2 (311569).
Acetyl adenylate <=> Acetyl-CoA. Acetyl adenylate + CoA <=> AMP + Acetyl-CoA (R00236, EC 6.2.1.1). Catalysed by acetyl-CoA synthetase: Acss1, Acss2.
Acetyl-CoA => Acetoacetyl-CoA. 2 Acetyl-CoA <=> CoA + Acetoacetyl-CoA (R00238, EC 2.3.1.9). Catalysed by acetyl-CoA C-acetyltransferase: Acat1 (25014), Acat2 (308100), Acat2l1 (365096).
(S)-Malate <=> Pyruvate. (S)-Malate + NAD+ <=> Pyruvate + CO2 + NADH + H+ (R00214, EC 1.1.1.38). Catalysed by malate dehydrogenase (oxaloacetate-decarboxylating): Me2 (307270).
Pyruvate => Oxaloacetate. ATP + Pyruvate + HCO3- <=> ADP + Orthophosphate + Oxaloacetate (R00344, EC 6.4.1.1). Catalysed by pyruvate carboxylase: Pc (25104).
Acetyl-CoA => Malonyl-CoA. ATP + Acetyl-CoA + HCO3- <=> ADP + Orthophosphate + Malonyl-CoA (R00742, EC 6.4.1.2). Catalysed by acetyl-CoA carboxylase / biotin carboxylase 2: Acacb (116719); acetyl-CoA carboxylase / biotin carboxylase 1: Acaca (60581).
(R)-Lactate => Pyruvate. (R)-Lactate + 2 Ferricytochrome c <=> Pyruvate + 2 Ferrocytochrome c + 2 H+ (R00197, EC 1.1.2.4). Catalysed by D-lactate dehydrogenase (cytochrome): Ldhd (307858).
Phosphoenolpyruvate => Pyruvate. Nucleoside triphosphate + Pyruvate <=> NDP + Phosphoenolpyruvate (R02320, EC 2.7.1.40). Catalysed by pyruvate kinase: Pkml1, Pkm; pyruvate kinase isozymes R/L: Pklr.
Oxaloacetate <=> Phosphoenolpyruvate. GTP + Oxaloacetate <=> GDP + Phosphoenolpyruvate + CO2 (R00431, EC 4.1.1.32). Catalysed by phosphoenolpyruvate carboxykinase (GTP): Pck2 (361042), Pck1 (362282).
Oxaloacetate <=> Phosphoenolpyruvate. ITP + Oxaloacetate <=> IDP + Phosphoenolpyruvate + CO2 (R00726, EC 4.1.1.32). Catalysed by phosphoenolpyruvate carboxykinase (GTP): Pck2, Pck1.
(S)-Malate <=> Fumarate. (S)-Malate <=> Fumarate + H2O (R01082, EC 4.2.1.2). Catalysed by fumarate hydratase, class II: Fh (24368).
(S)-Lactate <=> Pyruvate. (S)-Lactate + NAD+ <=> Pyruvate + NADH + H+ (R00703, EC 1.1.1.27). Catalysed by L-lactate dehydrogenase: Ldha (24533), Ldhb (24534), Ldhc (29634), Ldhal6b (369018), Ldhal1 (500965).
Ethanol <=> Acetaldehyde. Ethanol + NADP+ <=> Acetaldehyde + NADPH + H+ (R00746, EC 1.1.1.2). Catalysed by alcohol dehydrogenase (NADP+): Akr1a1 (78959).
Acetaldehyde <=> Acetate. Acetaldehyde + NAD+ + H2O <=> Acetate + NADH + H+ (R00710, EC 1.2.1.3). Catalysed by aldehyde dehydrogenase (NAD+): Aldh2 (29539), Aldh1b1 (298079), Aldh3a2 (65183); aldehyde dehydrogenase family 9 member A1: Aldh9a1 (64040); aldehyde dehydrogenase family 7 member A1: Aldh7a1 (291450).
Ethanol <=> Acetaldehyde. Ethanol + NAD+ <=> Acetaldehyde + NADH + H+ (R00754, EC 1.1.1.1). Catalysed by S-(hydroxymethyl)glutathione dehydrogenase / alcohol dehydrogenase: Adh5 (100145871); alcohol dehydrogenase 1/7: Adh7 (171178), Adh1c (24172); alcohol dehydrogenase 6: Adh6 (310903); alcohol dehydrogenase 4: Adh4 (29646).
(R)-S-Lactoylglutathione => (R)-Lactate. (R)-S-Lactoylglutathione + H2O <=> Glutathione + (R)-Lactate (R01736, EC 3.1.2.6). Catalysed by hydroxyacylglutathione hydrolase: Hagh (24439).
(R)-Lactaldehyde <=> Methylglyoxal. (R)-Lactaldehyde + NAD+ <=> Methylglyoxal + NADH + H+ (R02527, EC 1.1.1.79). Catalysed by glyoxylate/hydroxypyruvate reductase: Grhpr (680021).
(R)-S-Lactoylglutathione <=> Methylglyoxal. (R)-S-Lactoylglutathione <=> Glutathione + Methylglyoxal (R02530, EC 4.4.1.5). Catalysed by lactoylglutathione lyase: Glo1 (294320).

## Compounds on the reference map, across all species
Pyruvate; Acetyl-CoA; Acetate; Oxaloacetate; Succinate; Formate; Thiamin diphosphate; Phosphoenolpyruvate; Malonyl-CoA; Acetaldehyde; Fumarate; (S)-Malate; (S)-Lactate; Acetyl phosphate; (R)-Lactate; Acetoacetyl-CoA; (S)-Lactaldehyde; Ethanol; Methylglyoxal; (R)-Lactaldehyde; (R)-2-Hydroxybutane-1,2,4-tricarboxylate; (R)-2-Ethylmalate; alpha-Isopropylmalate; Acetylenedicarboxylate; (R)-S-Lactoylglutathione; 2-Hydroxyethylenedicarboxylate; 2-(alpha-Hydroxyethyl)thiamine diphosphate; Acetyl adenylate; 2-Propylmalate; Enzyme N6-(lipoyl)lysine; Enzyme N6-(dihydrolipoyl)lysine; [Dihydrolipoyllysine-residue acetyltransferase] S-acetyldihydrolipoyllysine

This pathway is Pyruvate metabolism - Rattus norvegicus (rat).
KEGG pathway rno00620
Class: Metabolism > Carbohydrate metabolism

## Modules complete in this genome
Pyruvate oxidation, pyruvate => acetyl-CoA (M00307)

## Related pathways
Glycolysis / Gluconeogenesis; Citrate cycle (TCA cycle); Fatty acid biosynthesis; Alanine, aspartate and glutamate metabolism; Glycine, serine and threonine metabolism; Valine, leucine and isoleucine biosynthesis; Glyoxylate and dicarboxylate metabolism; Propanoate metabolism; Butanoate metabolism; Nicotinate and nicotinamide metabolism

## References
Nishizuka Y et al. [Cellular Functions and Metabolic Maps] (In Japanese) Tokyo Kagaku Dojin (1997)
